Translation factors in Halorientalis IM1011

Genome GCF_001989615.1 (Euryarchaeota); 13 of 21 orthologous groups present.

- SUI1, Translation initiation factor 1 (eIF-1/SUI1) (COG0023): BV210_RS10755 (WP_077206667.1, 97 aa)
- Efp, Translation elongation factor P (EF-P)/translation initiation factor 5A (eIF-5A) (COG0231): BV210_RS13405 (WP_077207135.1, 127 aa)
- InfA, Translation initiation factor IF-1 (COG0361): BV210_RS09940 (WP_077206519.1, 95 aa), BV210_RS13330 (WP_077207120.1, 94 aa)
- FusA, Translation elongation factor EF-G, a GTPase (COG0480): BV210_RS06590 (WP_077205867.1, 728 aa)
- InfB, Translation initiation factor IF-2, a GTPase (COG0532): BV210_RS11075 (WP_077206726.1, 604 aa)
- SUI2, Translation initiation factor 2, alpha subunit (eIF-2alpha) (COG1093): BV210_RS03150 (WP_077205239.1, 266 aa)
- GCD2, Translation initiation factor 2B subunit, eIF-2B alpha/beta/delta family (COG1184): BV210_RS01305 (WP_077204898.1, 318 aa), BV210_RS01825 (WP_077204992.1, 283 aa), BV210_RS10815 (WP_077206679.1, 428 aa)
- eRF1, Peptide chain release factor 1 (eRF1) (COG1503): BV210_RS09105 (WP_077206355.1, 417 aa), BV210_RS12660 (WP_077206993.1, 295 aa)
- GCD7, Translation initiation factor 2, beta subunit (eIF-2beta)/eIF-5 N-terminal domain (COG1601): BV210_RS06945 (WP_077205931.1, 204 aa), BV210_RS16355 (WP_077207684.1, 134 aa)
- TIF6, Translation initiation factor 6 (eIF-6) (COG1976): BV210_RS07930 (WP_077206108.1, 220 aa)
- EFB1, Translation elongation factor EF-1beta (COG2092): BV210_RS01385 (WP_077204913.1, 88 aa)
- TEF1, Translation elongation factor EF-1alpha (GTPase) (COG5256): BV210_RS06565 (WP_077205862.1, 422 aa)
- GCD11, Translation initiation factor 2, gamma subunit (eIF-2gamma, GTPase) (COG5257): BV210_RS07720 (WP_077206068.1, 409 aa)
Not found in this genome: TufA (COG0050), Pth (COG0193), PrfA (COG0216), Tsf (COG0264), InfC (COG0290), PrfB (COG1186), SelB (COG3276), PrfC (COG4108)
